Organism: Smittium mucronatum. Proteins placed by automatic annotation (unreviewed entries).

Sub-pathway: D-glyceraldehyde 3-phosphate and glycerone phosphate from D-glucose
Step 1 of 4: hexokinase (EC 2.7.1.1); glucokinase (EC 2.7.1.2). Genes: AYI68_g2141 (A0A1R0H3G1)
  D-glucose + ATP = D-glucose 6-phosphate + ADP + H(+) [RHEA:17825]
  a D-hexose + ATP = a D-hexose 6-phosphate + ADP + H(+) [RHEA:22740]
  D-fructose + ATP = D-fructose 6-phosphate + ADP + H(+) [RHEA:16125]
Step 2 of 4: glucose-6-phosphate isomerase (EC 5.3.1.9). Genes: pgi (AYI68_g1521, A0A1R0H5A3)
  alpha-D-glucose 6-phosphate = beta-D-fructose 6-phosphate [RHEA:11816]
Step 3 of 4: 6-phosphofructokinase (EC 2.7.1.11). Genes: AYI68_g5317 (A0A1R0GUL0)
  beta-D-fructose 6-phosphate + ATP = beta-D-fructose 1,6-bisphosphate + ADP + H(+) [RHEA:16109]

Sub-pathway: D-glyceraldehyde 3-phosphate from glycerone phosphate
Step 1 of 1: triose-phosphate isomerase (EC 5.3.1.1). Genes: AYI68_g5390 (A0A1R0GUE6)
  D-glyceraldehyde 3-phosphate = dihydroxyacetone phosphate [RHEA:18585]

Sub-pathway: pyruvate from D-glyceraldehyde 3-phosphate
Step 1 of 5: glyceraldehyde-3-phosphate dehydrogenase (phosphorylating) (EC 1.2.1.12); glyceraldehyde-3-phosphate dehydrogenase (NAD(P)(+)) (phosphorylating) (EC 1.2.1.59). Genes: AYI68_g2106 (A0A1R0H3M8)
  D-glyceraldehyde 3-phosphate + phosphate + NAD(+) = (2R)-3-phospho-glyceroyl phosphate + NADH + H(+) [RHEA:10300]
Step 3 of 5: phosphoglycerate mutase (2,3-diphosphoglycerate-dependent) (EC 5.4.2.11); phosphoglycerate mutase (2,3-diphosphoglycerate-independent) (EC 5.4.2.12). Genes: AYI68_g3895 (A0A1R0GYK6)
  (2R)-2-phosphoglycerate = (2R)-3-phosphoglycerate [RHEA:15901]
Step 4 of 5: phosphopyruvate hydratase (EC 4.2.1.11). Genes: AYI68_g5791 (A0A1R0GTB4)
  (2R)-2-phosphoglycerate = phosphoenolpyruvate + H2O [RHEA:10164]
Step 5 of 5: pyruvate kinase (EC 2.7.1.40). Genes: AYI68_g3658 (A0A1R0GZ85)
  pyruvate + ATP = phosphoenolpyruvate + ADP + H(+) [RHEA:18157]

Pathway: glycolysis (carbohydrate degradation) in Smittium mucronatum.
